Organism: Meridianimarinicoccus aquatilis. Proteins placed by automatic annotation (unreviewed entries).

Sub-pathway: UMP from uracil
Step 1 of 1: uracil phosphoribosyltransferase (EC 2.4.2.9). Genes: upp (E2L05_03910, A0A4R6B0M5)
  UMP + diphosphate = 5-phospho-alpha-D-ribose 1-diphosphate + uracil [RHEA:13017]

Pathway: UMP biosynthesis via salvage pathway (pyrimidine metabolism) in Meridianimarinicoccus aquatilis.
